Cell wall organisation > cellulose > cellulose-hemicellulose network assembly
Coffea canephora, MapMan bin assignment (PLAZA 5.0)

Identifier: 21.1.2
Parent bin: Cell wall organisation > cellulose
Child terms with annotated genes: Cell wall organisation > cellulose > cellulose-hemicellulose network assembly > regulatory protein (CTL) (1); Cell wall organisation > cellulose > cellulose-hemicellulose network assembly > regulatory protein (COB) (13); Cell wall organisation > cellulose > cellulose-hemicellulose network assembly > regulatory protein (KOBITO) (2)

Cell wall organisation > cellulose > cellulose-hemicellulose network assembly > regulatory protein (CTL) (1):
Cc08_g05740

Cell wall organisation > cellulose > cellulose-hemicellulose network assembly > regulatory protein (COB) (13):
- Cc00_g14150
- Cc00_g22460
- Cc00_g22470
- Cc00_g30080
- Cc00_g31960
- Cc02_g11570
- Cc02_g16630
- Cc02_g22890
- Cc03_g01220
- Cc05_g13340
- Cc06_g20900
- Cc11_g04690
- Cc11_g08960

Cell wall organisation > cellulose > cellulose-hemicellulose network assembly > regulatory protein (KOBITO) (2):
Cc06_g18380, Cc09_g07770
